Putrescine degradation in Odobenus rosmarus divergens

Class: Amine and polyamine degradation. Proteins placed by automatic annotation (unreviewed entries).

Sub-pathway: N-acetylputrescine from putrescine
Step 1 of 1: diamine N-acetyltransferase (EC 2.3.1.57). Genes: SAT1 (A0A2U3WMD7)
  an alkane-alpha,omega-diamine + acetyl-CoA = an N-acetylalkane-alpha,omega-diamine + CoA + H(+) [RHEA:11116]
  spermine + acetyl-CoA = N(1)-acetylspermine + CoA + H(+) [RHEA:33099]
  spermidine + acetyl-CoA = N(1)-acetylspermidine + CoA + H(+) [RHEA:28150]
